EMBL GEMs Kaistia adipata DSM 17808: Transport
Organism: Kaistia adipata DSM 17808
64 reactions and 118 genes.
The model file names no subsystems; reactions are grouped by the subsystem or pathway that their identifiers have in BiGG, VMH, KEGG or MetaCyc, so a group may be only a fragment of its pathway.

reaction | equation | compartment | EC | gene rule | PMID
2 Phosphoglycolate transport inout via proton symport | H+ [extracellular space] + 2-Phosphoglycolate [extracellular space] <=> 2-Phosphoglycolate [cytosol] + H+ [cytosol] | several | - | - | -
5 Methylthio D ribose transport inout via proton symport | 5-Methylthio-D-ribose [extracellular space] + H+ [extracellular space] <=> 5-Methylthio-D-ribose [cytosol] + H+ [cytosol] | several | - | - | -
L arabinitol transport via passive diffusion | L Arabinitol [extracellular space] <=> L Arabinitol [cytosol] | several | - | - | -
L-arabinose transport via ABC system | ATP [cytosol] + H2O [cytosol] + L-Arabinose [extracellular space] => ADP [cytosol] + L-Arabinose [cytosol] + H+ [cytosol] + Phosphate [cytosol] | several | 3.6.3.17 | WP_029074287.1 or (WP_029075095.1 and WP_029075096.1 and WP_029075097.1) or (WP_029076938.1 and WP_051231234.1 and WP_051231238.1) | -
R R  butanediol transport | R R 2 3 Butanediol [cytosol] <=> R R 2 3 Butanediol [extracellular space] | several | - | - | -
Cadmium transport out via ABC system | ATP [cytosol] + Cadmium [cytosol] + H2O [cytosol] => ADP [cytosol] + H+ [cytosol] + Phosphate [cytosol] + Cadmium [extracellular space] | several | 3.6.3.46 | WP_084639938.1 or WP_084639966.1 | -
Choline transport via ABC system | ATP [cytosol] + H2O [cytosol] + Choline [extracellular space] => ADP [cytosol] + Choline [cytosol] + H+ [cytosol] + Phosphate [cytosol] | several | - | WP_029076987.1 and WP_029076989.1 and WP_029076990.1 and WP_051231966.1 | -
Choline sulfate transport in via ABC system | ATP [cytosol] + H2O [cytosol] + Choline sulfate [extracellular space] => ADP [cytosol] + H+ [cytosol] + Phosphate [cytosol] + Choline sulfate [cytosol] | several | - | - | -
Citrate transport in via Ni complex | Citrate [extracellular space] + H+ [extracellular space] + Nickel [extracellular space] => Citrate [cytosol] + H+ [cytosol] + Nickel [cytosol] | several | - | - | -
Citrate transport in via Zn complex | Citrate [extracellular space] + H+ [extracellular space] + Zinc [extracellular space] => Citrate [cytosol] + H+ [cytosol] + Zinc [cytosol] | several | - | - | -
CMP transport inout via proton symport | CMP [extracellular space] + H+ [extracellular space] <=> CMP [cytosol] + H+ [cytosol] | several | - | - | -
Chromate transport out via proton antiport | H+ [extracellular space] + Chromate [cytosol] => H+ [cytosol] + Chromate [extracellular space] | several | - | - | -
Copper export via ATPase | ATP [cytosol] + Cu2+ [cytosol] + H2O [cytosol] => ADP [cytosol] + H+ [cytosol] + Phosphate [cytosol] + Cu2+ [extracellular space] | several | 3.6.3.4 | WP_051231569.1 | -
Diacetyl transport out via proton antiport | H+ [extracellular space] + Diacetyl [cytosol] => H+ [cytosol] + Diacetyl [extracellular space] | several | - | - | -
Dextrin transport in via proton symport | H+ [extracellular space] + Dextrin [extracellular space] => H+ [cytosol] + Dextrin [cytosol] | several | - | - | -
1-deoxy-d-xyluose transport | 1-deoxy-D-xylulose [extracellular space] <=> 1-deoxy-D-xylulose [periplasm] | several | - | - | -
Iron (II) transport via ABC system | ATP [cytosol] + H2O [cytosol] + Fe2+ [extracellular space] => ADP [cytosol] + Fe2+ [cytosol] + H+ [cytosol] + Phosphate [cytosol] | several | - | WP_029074968.1 or (WP_029074306.1 and WP_084639756.1) or (WP_035829922.1 and WP_035832235.1 and WP_051231890.1) | -
Iron (III) transport via ABC system | ATP [cytosol] + H2O [cytosol] + Fe3+ [extracellular space] => ADP [cytosol] + Fe3+ [cytosol] + H+ [cytosol] + Phosphate [cytosol] | several | 3.6.3.30 | WP_029074306.1 and WP_084639756.1 | -
Folate transport via proton simport | H+ [extracellular space] + Folate [extracellular space] <=> H+ [cytosol] + Folate [cytosol] | several | - | - | -
D-fructose transport via PEP:Pyr PTS | Phosphoenolpyruvate [cytosol] + D-Fructose [extracellular space] => D-Fructose 1-phosphate [cytosol] + Pyruvate [cytosol] | several | - | WP_029077126.1 or (WP_029075523.1 and WP_029077126.1 and WP_029077178.1) | -
D-galactose transport via ABC system | ATP [cytosol] + H2O [cytosol] + D-Galactose [extracellular space] => ADP [cytosol] + D-Galactose [cytosol] + H+ [cytosol] + Phosphate [cytosol] | several | 3.6.3.17 | WP_029074786.1 and WP_035830553.1 and WP_084639869.1 | -
D-galactonate transport via proton symport, reversible | D-Galactonate [extracellular space] + H+ [extracellular space] <=> D-Galactonate [cytosol] + H+ [cytosol] | several | - | - | -
Galactarate transport in via proton symport | H+ [extracellular space] + D Galactarate [extracellular space] => H+ [cytosol] + D Galactarate [cytosol] | several | - | - | -
D-glucose transport via ABC system | ATP [cytosol] + H2O [cytosol] + D-Glucose [extracellular space] => ADP [cytosol] + D-Glucose [cytosol] + H+ [cytosol] + Phosphate [cytosol] | several | 3.6.3.17 | (WP_029074530.1 and WP_029076245.1 and WP_084639858.1) or (WP_029074786.1 and WP_035830553.1 and WP_084639869.1) | -
D-gluconate transport via proton symport, reversible | D-Gluconate [extracellular space] + H+ [extracellular space] <=> D-Gluconate [cytosol] + H+ [cytosol] | several | - | - | -
L-glutamine transport via ABC system | ATP [cytosol] + H2O [cytosol] + L-Glutamine [extracellular space] => ADP [cytosol] + L-Glutamine [cytosol] + H+ [cytosol] + Phosphate [cytosol] | several | 3.6.3.21 | (WP_029074299.1 and WP_029075845.1 and WP_029075989.1) or (WP_029074671.1 and WP_029074729.1 and WP_035830437.1 and WP_084639877.1) | -
L-glutamate transport via ABC system | ATP [cytosol] + H2O [cytosol] + L-Glutamate [extracellular space] => ADP [cytosol] + L-Glutamate [cytosol] + H+ [cytosol] + Phosphate [cytosol] | several | 3.6.3.21 | WP_029074730.1 and WP_051231197.1 | -
Glycine transport via ABC system | ATP [cytosol] + H2O [cytosol] + Glycine [periplasm] => ADP [cytosol] + Glycine [cytosol] + H+ [cytosol] + Phosphate [cytosol] | several | - | WP_029073775.1 and WP_051231025.1 and WP_051231026.1 and WP_084639727.1 | -
Glycine betaine transport via ABC system | ATP [cytosol] + H2O [cytosol] + Glycine betaine [extracellular space] => ADP [cytosol] + Glycine betaine [cytosol] + H+ [cytosol] + Phosphate [cytosol] | several | - | WP_029076987.1 and WP_029076989.1 and WP_029076990.1 and WP_051231966.1 | -
Glycine betaine transport via proton symport, reversible | Glycine betaine [extracellular space] + H+ [extracellular space] <=> Glycine betaine [cytosol] + H+ [cytosol] | several | - | - | -
Sn-Glycerol 3-phosphate transport via ABC system | ATP [cytosol] + H2O [cytosol] + Glycerol 3-phosphate [extracellular space] => ADP [cytosol] + Glycerol 3-phosphate [cytosol] + H+ [cytosol] + Phosphate [cytosol] | several | 3.6.3.20 | (WP_029075332.1 and WP_051231202.1 and WP_051231964.1) or (WP_029073409.1 and WP_029073410.1 and WP_029073411.1 and WP_029077295.1) or (WP_029074702.1 and WP_029076914.1 and WP_051231211.1 and WP_084639869.1) | -
Hexanesulfonate transport via ABC system | ATP [cytosol] + H2O [cytosol] + Hexanesulfonate [extracellular space] => ADP [cytosol] + H+ [cytosol] + Phosphate [cytosol] + Hexanesulfonate [cytosol] | several | - | - | -
Mercury transport | Hg2+ [extracellular space] <=> Hg2+ [cytosol] | several | - | - | -
Indoleacetaldehyde transport  extracellular | Indole 3 acetaldehyde [cytosol] <=> Indole 3 acetaldehyde [extracellular space] | several | - | - | -
Inositol transport in via proton symport | H+ [extracellular space] + Myo-Inositol [extracellular space] <=> H+ [cytosol] + Myo-Inositol [cytosol] | several | - | WP_084640031.1 | -
Potassium ABC transporter | ATP [cytosol] + H2O [cytosol] + Potassium [extracellular space] => ADP [cytosol] + H+ [cytosol] + Potassium [cytosol] + Phosphate [cytosol] | several | 3.6.3.12 | WP_029075286.1 and WP_029075287.1 and WP_029075288.1 | -
Lactose transport via PEP:Pyr PTS | Phosphoenolpyruvate [cytosol] + Lactose [extracellular space] => Pyruvate [cytosol] + Lactose-6-phosphate [cytosol] | several | - | - | -
Lactose transport via ABC system (import) | ATP [cytosol] + H2O [cytosol] + Lactose [extracellular space] => ADP [cytosol] + H+ [cytosol] + Lactose [cytosol] + Phosphate [cytosol] | several | - | (WP_029075294.1 and WP_029075332.1 and WP_029076912.1) or (WP_029075332.1 and WP_051231234.1 and WP_084640017.1) | -
L-leucine transport via ABC system | ATP [cytosol] + H2O [cytosol] + L-Leucine [extracellular space] => ADP [cytosol] + H+ [cytosol] + L-Leucine [cytosol] + Phosphate [cytosol] | several | - | WP_029076061.1 and WP_029076064.1 and WP_051231504.1 and WP_084640065.1 and WP_084640124.1 | -
L lysine transport out via proton antiport reversible | L-Lysine [cytosol] + H+ [extracellular space] => H+ [cytosol] + L-Lysine [extracellular space] | several | - | WP_029074247.1 | -
Maltose transport via ABC system | ATP [cytosol] + H2O [cytosol] + Maltose [extracellular space] => ADP [cytosol] + H+ [cytosol] + Maltose [cytosol] + Phosphate [cytosol] | several | 3.6.3.19 | (WP_029074530.1 and WP_029076245.1 and WP_084639858.1) or (WP_029074786.1 and WP_035830553.1 and WP_084639869.1) or (WP_029074881.1 and WP_029076103.1 and WP_029076104.1) or (WP_029074702.1 and WP_029076914.1 and WP_051231211.1 and WP_084639869.1) | -
MALTHPabc | ATP [cytosol] + H2O [cytosol] + Maltoheptaose [extracellular space] => ADP [cytosol] + H+ [cytosol] + Maltoheptaose [cytosol] + Phosphate [cytosol] | several | - | WP_029074530.1 and WP_029076245.1 and WP_084639858.1 | -
Maltotriose transport via ABC system | ATP [cytosol] + H2O [cytosol] + Maltotriose [extracellular space] => ADP [cytosol] + H+ [cytosol] + Maltotriose [cytosol] + Phosphate [cytosol] | several | 3.6.3 | WP_029074786.1 and WP_035830553.1 and WP_084639869.1 | -
Mannotetraose transport via ABC transporter | ATP [cytosol] + H2O [cytosol] + Mannotetraose [extracellular space] => ADP [cytosol] + H+ [cytosol] + Phosphate [cytosol] + Mannotetraose [cytosol] | several | - | - | -
Melibiose transport via ABC system (import) | ATP [cytosol] + H2O [cytosol] + Melibiose [extracellular space] => ADP [cytosol] + H+ [cytosol] + Melibiose [cytosol] + Phosphate [cytosol] | several | - | WP_029074786.1 and WP_035830553.1 and WP_084639869.1 | -
Magnesium transport via ABC system | ATP [cytosol] + H2O [cytosol] + Magnesium [extracellular space] => ADP [cytosol] + H+ [cytosol] + Magnesium [cytosol] + Phosphate [cytosol] | several | 3.6.3.2 | WP_084639991.1 | -
Magnesium transport in/out via permease (no H+) | Magnesium [extracellular space] => Magnesium [cytosol] | several | - | WP_029074051.1 or WP_029075430.1 or WP_084639802.1 | -
Manganese transport in via proton symport | H+ [extracellular space] + Mn2+ [extracellular space] => H+ [cytosol] + Mn2+ [cytosol] | several | - | WP_029075133.1 | -
L phenylalanine reversible transport via proton symport | H+ [extracellular space] + L-Phenylalanine [extracellular space] <=> H+ [cytosol] + L-Phenylalanine [cytosol] | several | - | - | -
Phosphate transport via ABC system | ATP [cytosol] + H2O [cytosol] + Phosphate [extracellular space] => ADP [cytosol] + H+ [cytosol] + 2 Phosphate [cytosol] | several | 3.6.3.27 | WP_029074348.1 and WP_029074349.1 and WP_029074350.1 and WP_035830452.1 | -
Putrescine transport via ABC system | ATP [cytosol] + H2O [cytosol] + Putrescine [extracellular space] => ADP [cytosol] + H+ [cytosol] + Phosphate [cytosol] + Putrescine [cytosol] | several | 3.6.3.31 | (WP_029074554.1 and WP_029074555.1 and WP_029074556.1 and WP_035830525.1) or (WP_029075003.1 and WP_029076031.1 and WP_029076207.1 and WP_084640060.1) or (WP_029076031.1 and WP_029076482.1 and WP_051231430.1 and WP_051231617.1) | -
Agmatine/putrescine antiporter (periplasm) | Putrescine [cytosol] + Agmatine [periplasm] <=> Agmatine [cytosol] + Putrescine [periplasm] | several | - | - | -
D-ribose transport via ABC system | ATP [cytosol] + H2O [cytosol] + D-Ribose [extracellular space] => ADP [cytosol] + H+ [cytosol] + Phosphate [cytosol] + D-Ribose [cytosol] | several | 3.6.3.17 | (WP_029073930.1 and WP_029073931.1 and WP_035830524.1) or (WP_029074530.1 and WP_029076245.1 and WP_084639858.1) | -
SKMt2 | H+ [extracellular space] + Shikimate [extracellular space] <=> H+ [cytosol] + Shikimate [cytosol] | several | - | WP_029075671.1 | -
Sulfate transport in via proton symport | H+ [extracellular space] + Sulfate [extracellular space] => H+ [cytosol] + Sulfate [cytosol] | several | - | WP_029073938.1 or WP_029076523.1 | -
Spermidine transport via ABC system | ATP [cytosol] + H2O [cytosol] + Spermidine [extracellular space] => ADP [cytosol] + H+ [cytosol] + Phosphate [cytosol] + Spermidine [cytosol] | several | 3.6.3.31 | (WP_029075003.1 and WP_029076031.1 and WP_029076207.1 and WP_084640060.1) or (WP_029076031.1 and WP_029076482.1 and WP_051231430.1 and WP_051231617.1) | -
Sulfur diffusion | Sulfur [extracellular space] <=> Sulfur [cytosol] | several | - | none (spontaneous) | -
Sucrose ABC transporter (periplasm) | ATP [cytosol] + H2O [cytosol] + Sucrose [periplasm] => ADP [cytosol] + H+ [cytosol] + Phosphate [cytosol] + Sucrose [cytosol] | several | - | WP_029075293.1 and WP_029076101.1 and WP_051231192.1 and WP_051231838.1 | -
Sulfate transport via ABC system | ATP [cytosol] + H2O [cytosol] + Sulfate [extracellular space] => ADP [cytosol] + H+ [cytosol] + Phosphate [cytosol] + Sulfate [cytosol] | several | 3.6.3.25 | WP_029075367.1 or (WP_029073459.1 and WP_029073460.1 and WP_029073461.1 and WP_029077102.1) | -
Thymidine transport in via proton symport | H+ [extracellular space] + Thymidine [extracellular space] => H+ [cytosol] + Thymidine [cytosol] | several | - | - | -
Trehalose  transport via ABC system | ATP [cytosol] + H2O [cytosol] + Trehalose [extracellular space] => ADP [cytosol] + H+ [cytosol] + Phosphate [cytosol] + Trehalose [cytosol] | several | - | WP_029074530.1 and WP_029076245.1 and WP_084639858.1 | -
Trehalose transport via PEP:Pyr PTS | Phosphoenolpyruvate [cytosol] + Trehalose [extracellular space] => Pyruvate [cytosol] + Alpha,alpha'-Trehalose 6-phosphate [cytosol] | several | 2.7.1.69 | - | -
Thiosulfate transport via ABC system | ATP [cytosol] + H2O [cytosol] + Thiosulfate [extracellular space] => ADP [cytosol] + H+ [cytosol] + Phosphate [cytosol] + Thiosulfate [cytosol] | several | 3.6.3.25 | WP_029075367.1 or (WP_029073459.1 and WP_029073460.1 and WP_029073461.1 and WP_029077102.1) or (WP_029073460.1 and WP_029073461.1 and WP_029077102.1 and WP_029077105.1) | -
D-xylose transport via ABC system | ATP [cytosol] + H2O [cytosol] + D-Xylose [extracellular space] => ADP [cytosol] + H+ [cytosol] + Phosphate [cytosol] + D-Xylose [cytosol] | several | - | (WP_029073930.1 and WP_029073931.1 and WP_084639910.1) or (WP_029074530.1 and WP_029076245.1 and WP_084639858.1) or (WP_029074800.1 and WP_029075491.1 and WP_035830566.1) or (WP_029074378.1 and WP_029074379.1 and WP_029074381.1 and WP_029076559.1 and WP_084639844.1) or (WP_029075066.1 and WP_029075089.1 and WP_029075090.1 and WP_051231262.1 and WP_051231265.1) | -